Organism: Camelina sativa
Source: PlantRegMap
Method: promoter motif matches that lie in conserved elements or pass the FunTFBS conservation filter

Targets with a functional binding site (FunTFBS) (190):
Csa00382s220, Csa00510s020, Csa00511s180, Csa00859s010, Csa01g001140, Csa01g019410, Csa01g019420, Csa01g022450, Csa01g022630, Csa01g023160, Csa02g001760, Csa02g012810, Csa02g022840, Csa02g028420, Csa02g044960, Csa02g049390, Csa02g061570, Csa02g062910, Csa02g067470, Csa02g067480, Csa02g067500, Csa02g074260, Csa03g015880, Csa03g015890, Csa03g018660,
Csa03g018820, Csa03g022100, Csa03g025750, Csa03g025920, Csa03g026720, Csa03g056500, Csa03g062150, Csa04g009630, Csa04g024620, Csa04g030570, Csa04g030580, Csa04g033520, Csa04g037380, Csa04g037470, Csa04g049660, Csa04g056180, Csa04g056190, Csa05g005690, Csa05g010040, Csa05g014540, Csa05g016040, Csa05g016750, Csa05g018590, Csa05g024410, Csa05g041910,
Csa05g053670, Csa06g020620, Csa06g023220, Csa06g027700, Csa06g027710, Csa06g030830, Csa06g039470, Csa06g045040, Csa06g052140, Csa07g006800, Csa07g008200, Csa07g010180, Csa07g010890, Csa07g013290, Csa07g016310, Csa07g033830, Csa07g044240, Csa07g048330, Csa07g048340, Csa07g063820, Csa08g007880, Csa08g023120, Csa08g029780, Csa08g060690, Csa08g063260,
Csa09g001220, Csa09g004350, Csa09g050450, Csa09g051440, Csa09g051670, Csa09g070590, Csa09g078550, Csa09g087780, Csa10g006590, Csa10g009990, Csa10g015890, Csa10g019250, Csa10g029860, Csa11g002910, Csa11g003430, Csa11g006090, Csa11g006230, Csa11g013300, Csa11g013930, Csa11g014140, Csa11g014450, Csa11g015130, Csa11g017280, Csa11g021070, Csa11g027590,
Csa11g059040, Csa11g064040, Csa11g065850, Csa11g072320, Csa11g074030, Csa11g083380, Csa11g083630, Csa11g084930, Csa11g090120, Csa12g004050, Csa12g007990, Csa12g017730, Csa12g017790, Csa12g024960, Csa12g030620, Csa12g038990, Csa12g043080, Csa12g071040, Csa12g079390, Csa13g001310, Csa13g003850, Csa13g033650, Csa13g037850, Csa13g052950, Csa13g054860,
Csa14g010200, Csa14g011940, Csa14g015530, Csa14g020150, Csa14g023680, Csa14g030300, Csa14g034220, Csa14g035250, Csa14g036190, Csa14g042720, Csa14g048850, Csa14g049580, Csa14g051170, Csa14g054300, Csa15g008090, Csa15g015540, Csa15g017210, Csa15g020210, Csa15g021630, Csa15g076050, Csa16g001390, Csa16g001560, Csa16g008020, Csa16g008940, Csa16g014220,
Csa16g017080, Csa16g042960, Csa16g049020, Csa16g050790, Csa16g051100, Csa17g004040, Csa17g008020, Csa17g020420, Csa17g021810, Csa17g035390, Csa17g035400, Csa17g051780, Csa17g071180, Csa17g095580, Csa18g010170, Csa18g012810, Csa18g022870, Csa18g024070, Csa18g030850, Csa18g042550, Csa19g011300, Csa19g014020, Csa19g018630, Csa19g023610, Csa19g029310,
Csa19g029590, Csa19g048020, Csa19g053450, Csa20g001420, Csa20g003940, Csa20g008130, Csa20g018170, Csa20g019310, Csa20g032480, Csa20g034530, Csa20g050310, Csa20g057320, Csa20g069000, Csa20g077890, Csa20g078250

Regulon: Csa06g001940 targets
